Organism: Drosophila melanogaster

Inferred computationally, by protein orthology, from the curated human pathway; names of forms and residue numbers follow that pathway's proteins.

Steps:

1. Binding of RRN3 to RNA Polymerase I
Inputs: RNA Polymerase I Holoenzyme + Tif-IA
Outputs: Active RNA Polymerase I
Compartment: nucleoplasm
Where:
  RNA Polymerase I Holoenzyme = complex of POLR1B, POLR2E, POLR1C, POLR2H, ZNRD1 (Polr1H), POLR2F, POLR1A, Ghost homologue of POLR1D, POLR2K, Polr1F, POLR2L, Ghost homologue of CD3EAP, POLR1E
  Active RNA Polymerase I = complex of RNA Polymerase I Holoenzyme, Tif-IA
PMID: 27418187, 27418309

Genes (12): Polr1A, Polr1B, Polr1C, Polr1E, Polr1F, Polr1H, Polr2E, Polr2F, Polr2H, Polr2K, Polr2L, Tif-IA

Name of the pathway: RNA Polymerase I Transcription Initiation
Reactome R-DME-73762; GO: transcription initiation at RNA polymerase I promoter (GO:0006361)

Part of: RNA Polymerase I Promoter Clearance